A KEGG organism pathway
Organism: Paraburkholderia xenovorans LB400 (Prokaryotes > Bacteria > Betaproteobacteria > Paraburkholderia)
The steps and any description are KEGG's general ones. This genome's genes are matched to them by orthology.

## Reactions
* Succinate + Quinone => Fumarate + Hydroquinone. Quinone + Succinate <=> Hydroquinone + Fumarate (R02164, EC 1.3.5.1). Catalysed by succinate dehydrogenase flavoprotein subunit: Bxe_B2893; succinate dehydrogenase iron-sulfur subunit: Bxe_B2892; succinate dehydrogenase cytochrome b subunit: Bxe_B2895; succinate dehydrogenase membrane anchor subunit: Bxe_B2894.
* Ubiquinone + NADH + H+ => Ubiquinol + NAD+. Ubiquinone + NADH + H+ + 4 H+ <=> Ubiquinol + NAD+ + 4 H+ (R11945, EC 7.1.1.2). Catalysed by NADH-quinone oxidoreductase subunit A: Bxe_A3214; NADH-quinone oxidoreductase subunit B: Bxe_A3213; NADH-quinone oxidoreductase subunit C: Bxe_A3212; NADH-quinone oxidoreductase subunit D: Bxe_A3211; NADH-quinone oxidoreductase subunit E: Bxe_A3210; NADH-quinone oxidoreductase subunit F: Bxe_A3209; NADH-quinone oxidoreductase subunit G: Bxe_A3208; NADH-quinone oxidoreductase subunit H: Bxe_A3207; NADH-quinone oxidoreductase subunit I: Bxe_A3206; NADH-quinone oxidoreductase subunit J: Bxe_A3205; NADH-quinone oxidoreductase subunit K: Bxe_A3204; NADH-quinone oxidoreductase subunit L: Bxe_A3203; NADH-quinone oxidoreductase subunit M: Bxe_A3202, Bxe_B1638; NADH-quinone oxidoreductase subunit N: Bxe_A3201.

## Other genes on the map
* Bxe_A2958: FAD-dependent pyridine nucleotide-disulphide oxidoreductase [K03885; EC 1.6.5.9]
* Bxe_B2833: Putative NADH dehydrogenase [K03885; EC 1.6.5.9]
* Bxe_C0262: FAD-dependent pyridine nucleotide-disulfide oxidoreductase [K03885; EC 1.6.5.9]
* Bxe_A0414: Ubiquinol-cytochrome c reductase, iron-sulfur subunit [K00411; EC 7.1.1.8]
* Bxe_A0415: Putative cytochrome B subunit transmembrane protein [K00412]
* Bxe_A0416: Putative cytochrome C1 transmembrane protein [K00413]
* Bxe_A4162: Protoheme IX farnesyltransferase [K02257; EC 2.5.1.141]
* Bxe_B1634: cytochrome bo3 quinol oxidase subunit 4 [K02300]
* Bxe_A2185: Putative cytochrome c oxidase, subunit III [K02276; EC 7.1.1.9]
* Bxe_A4167: Putative cytochrome c oxidase, subunit III [K02276; EC 7.1.1.9]
* Bxe_C0081: Putative cytochrome c oxidase subunit III [K02276; EC 7.1.1.9]
* Bxe_A2184: Cytochrome-c oxidase [K02274; EC 7.1.1.9]
* Bxe_A4078: Putative cytochrome c oxidase, subunit I [K02274; EC 7.1.1.9]
* Bxe_A4170: Cytochrome-c oxidase [K02274; EC 7.1.1.9]
* Bxe_C0080: Putative cytochrome c oxidase subunit I [K02274; EC 7.1.1.9]
* Bxe_C0168: Putative cytochrome c oxidase subunit I [K15408; EC 7.1.1.9]
* Bxe_A2183: Putative cytochrome c oxidase polypeptide II precursor [K02275; EC 7.1.1.9]
* Bxe_A4077: Putative cytochrome c oxidase subunit II [K02275; EC 7.1.1.9]
* Bxe_A4171: Putative cytochrome c oxidase [K02275; EC 7.1.1.9]
* Bxe_C0079: Putative cytochrome c oxidase subunit II [K02275; EC 7.1.1.9]
* Bxe_C0167: Putative cytochrome c oxidase subunit II [K02275; EC 7.1.1.9]
* Bxe_A4169: Putative cytochrome c oxidase assembly protein [K02258]
* Bxe_A4163: Putative cytochrome oxidase assembly protein [K02259; EC 1.17.99.9]
* Bxe_B1635: cytochrome bo3 quinol oxidase subunit 3 [K02299]
* Bxe_B1636: cytochrome bo3 quinol oxidase subunit 1 apoprotein [K02298; EC 7.1.1.3]
* Bxe_B1637: cytochrome bo3 quinol oxidase subunit 2 [K02297; EC 7.1.1.3]
* Bxe_A1908: cytochrome bd quinol oxidase subunit 1 apoprotein [K00425; EC 7.1.1.7]
* Bxe_A3840: cytochrome bd quinol oxidase subunit 1 apoprotein [K00425; EC 7.1.1.7]
* Bxe_A4148: cytochrome bd quinol oxidase subunit 1 apoprotein [K00425; EC 7.1.1.7]
* Bxe_B1810: cytochrome bd quinol oxidase subunit 1 apoprotein [K00425; EC 7.1.1.7]
* Bxe_A1907: cytochrome bd quinol oxidase subunit 2 apoprotein [K00426; EC 7.1.1.7]
* Bxe_A3839: cytochrome bd quinol oxidase subunit 2 apoprotein [K00426; EC 7.1.1.7]
* Bxe_A4149: cytochrome bd quinol oxidase subunit 2 apoprotein [K00426; EC 7.1.1.7]
* Bxe_B1811: cytochrome bd quinol oxidase subunit 2 apoprotein [K00426; EC 7.1.1.7]
* Bxe_A1994: hypothetical protein [K00424; EC 7.1.1.7]
* Bxe_A4150: Putative exported protein [K00424; EC 7.1.1.7]
* Bxe_A1842: Putative cytochrome C552 [K08738]
* Bxe_A3635: Putative cytochrome c, class I [K08738]
* Bxe_A4310: Putative cytochrome c, class I [K08738]
* Bxe_C0240: Putative cytochrome c [K08738]
* Bxe_A0038: ATP synthase F1, alpha subunit [K02111; EC 7.1.2.2, 7.2.2.1]
* Bxe_A1885: ATP synthase F1, alpha subunit [K02111; EC 7.1.2.2, 7.2.2.1]
* Bxe_C0043: ATP synthase F1, alpha subunit [K02111; EC 7.1.2.2, 7.2.2.1]
* Bxe_A0040: ATP synthase F1 subcomplex beta subunit [K02112; EC 7.1.2.2, 7.2.2.1]
* Bxe_A1879: ATP synthase F1, beta subunit [K02112; EC 7.1.2.2, 7.2.2.1]
* Bxe_C0049: ATP synthase F1, beta subunit [K02112; EC 7.1.2.2, 7.2.2.1]
* Bxe_A0039: ATP synthase F1 subcomplex gamma subunit [K02115]
* Bxe_A1886: H+-transporting two-sector ATPase, gamma subunit [K02115]
* Bxe_C0042: H+-transporting two-sector ATPase, gamma subunit [K02115]
* Bxe_A0037: ATP synthase F1 subcomplex delta subunit [K02113]
* Bxe_A0041: ATP synthase F1 subcomplex epsilon subunit [K02114]
* Bxe_A1880: Putative (H+)-transporting two-sector ATPase, delta/epsilon subunit protein [K02114]
* Bxe_C0048: H+-transporting two-sector ATPase, delta/epsilon subunit [K02114]
* Bxe_A0034: ATP synthase F0, A subunit [K02108]
* Bxe_A1882: ATP synthase F0 subcomplex A subunit [K02108]
* Bxe_C0046: ATP synthase F0 subcomplex A subunit [K02108]
* Bxe_A0036: ATP synthase F0 subcomplex B subunit [K02109]
* Bxe_A1884: ATP synthase F0 subcomplex B subunit [K02109]
* Bxe_C0044: ATP synthase F0 subcomplex B subunit [K02109]
* Bxe_A0035: ATP synthase F0, C subunit [K02110]
* Bxe_A1883: ATP synthase F0 subcomplex C subunit [K02110]
* Bxe_C0045: ATP synthase F0 subcomplex C subunit [K02110]
* Bxe_A3829: Cation/heavy metal (cadmium/manganese) transporting (P-type) ATPase [K01535; EC 7.1.2.1]
* Bxe_B1515: Divalent cation transporting (P-type) ATPase [K01535; EC 7.1.2.1]
* Bxe_A3400: Inorganic diphosphatase [K01507; EC 3.6.1.1]
* Bxe_A1273: Polyphosphate kinase [K00937; EC 2.7.4.1]
* Bxe_B0632: conserved hypothetical protein [K22468; EC 2.7.4.34]

## Compounds on the reference map, across all species
H2O; ATP; NAD+; NADH; Oxygen; ADP; Orthophosphate; Diphosphate; Succinate; H+; Fumarate; Triphosphate

Name of this pathway: Oxidative phosphorylation - Paraburkholderia xenovorans LB400
KEGG pathway bxe00190
Class: Metabolism > Energy metabolism

## Modules complete in this genome
* Cytochrome bd ubiquinol oxidase (M00153)
* NADH:quinone oxidoreductase, prokaryotes (M00144)
* Succinate dehydrogenase, prokaryotes (M00149)
* Cytochrome bc1 complex respiratory unit (M00151)
* Cytochrome c oxidase, prokaryotes (M00155)
* Cytochrome o ubiquinol oxidase (M00417)
* F-type ATPase, prokaryotes and chloroplasts (M00157)
